Carbohydrate-active enzymes of one genome, by CAZy family (locus or protein name [GenBank protein]).
Glycoside Hydrolases (GH) in 6 proteins; GlycosylTransferases (GT) in 31 proteins; Carbohydrate Esterases (CE) in 3 proteins; Carbohydrate-Binding Modules (CBM) in 3 proteins

GH32
  RN93_03765 [ALQ41936.1]
GH73
  RN93_09685 [ALQ43043.1]
GH77
  RN93_05875 [ALQ42330.1]
GH191
  RN93_07780 [ALQ43466.1]
GT1
  RN93_09490 [ALQ43004.1]
GT2
  RN93_10140 [ALQ43132.1]
  RN93_07585 [ALQ42656.1]
  RN93_09480 [ALQ43002.1]
  RN93_04545 [ALQ42080.1]
  RN93_10170 [ALQ43136.1]
  RN93_03730 [ALQ41930.1]
  RN93_10155 [ALQ43476.1]
  RN93_10210 [ALQ43144.1]
  RN93_10235 [ALQ43149.1]
GT4
  RN93_03740 [ALQ43443.1]
  RN93_03720 [ALQ41928.1]
  RN93_10230 [ALQ43148.1]
GT4+CE4
  RN93_03210 [ALQ41830.1]
GT5
  RN93_05900 [ALQ42335.1]
GT9
  RN93_03725 [ALQ41929.1]
  RN93_07565 [ALQ42652.1]
  RN93_07580 [ALQ42655.1]
  RN93_05180 [ALQ42201.1]
  RN93_07575 [ALQ42654.1]
GT19
  RN93_07300 [ALQ42604.1]
GT28
  RN93_08915 [ALQ42896.1]
GT30
  RN93_09830 [ALQ43072.1]
GT35
  RN93_05880 [ALQ42331.1]
GT51
  RN93_07390 [ALQ42622.1]
  RN93_07655 [ALQ42670.1]
GT101
  RN93_03715 [ALQ41927.1]
GT104
  RN93_06580 [ALQ42467.1]
GT119
  RN93_04955 [ALQ42158.1]
  RN93_01525 [ALQ41515.1]
GT121
  RN93_03745 [ALQ41932.1]
CE9
  RN93_04360 [ALQ42045.1]
CE11
  RN93_07320 [ALQ42608.1]
CBM48+GH13
  RN93_05885 [ALQ42332.1]
  RN93_06160 [ALQ42386.1]
CBM50+CBM50
  RN93_07910 [ALQ42717.1]

Name of this entry: Fusobacterium polymorphum ChDC F319.